A KEGG organism pathway
Organism: Drosophila arizonae (Eukaryotes > Animals > Insects > Diptera)
Projected from a reference pathway through KEGG orthologs, so not all of it need apply to this organism.

## Reaction sequence 1
1) 2,22,25-Trideoxyecdysone <=> 2,22-Dideoxyecdysone (R08133, EC 1.14.-.-). Catalysed by ecdysteroid 25-hydroxylase: phtm (108618976).
2) 2,22-Dideoxyecdysone => 2-Deoxyecdysone. 2,22-Dideoxyecdysone + Oxygen + 2 Reduced adrenal ferredoxin + 2 H+ <=> 2-Deoxyecdysone + 2 Oxidized adrenal ferredoxin + H2O (R08134, EC 1.14.15.44). Catalysed by 3-dehydro-2,22-dideoxyecdysone 22-hydroxylase: dib (108613398).
3) 2-Deoxyecdysone <=> Ecdysone (R08135, EC 1.14.-.-). Catalysed by ecdysteroid 2-hydroxylase: sad (108620742).
4) Ecdysone => 20-Hydroxyecdysone. Ecdysone + Reduced acceptor + Oxygen <=> 20-Hydroxyecdysone + Acceptor + H2O (R02374, EC 1.14.99.22). Catalysed by ecdysone 20-monooxygenase: shd (108613535).

## Reaction sequence 2 (genes listed for only part of it)
1) trans,trans-Farnesyl diphosphate => (2E,6E)-Farnesol. trans,trans-Farnesyl diphosphate + 2 H2O <=> (2E,6E)-Farnesol + 2 Orthophosphate (R08144, EC 3.1.3.-). Catalysed by farnesyl diphosphate phosphatase: 108618785, 108619198, 108619203.
2) (2E,6E)-Farnesol => 2-trans,6-trans-Farnesal. (2E,6E)-Farnesol + NADP+ <=> 2-trans,6-trans-Farnesal + NADPH + H+ (R03264, EC 1.1.1.216). Catalysed by NADP+-dependent farnesol dehydrogenase: 108609983, 108615742, 108618236, 108618823, 108618824, 108619049, Antdh (108619645), 108620172.
3) 2-trans,6-trans-Farnesal => Farnesoic acid. 2-trans,6-trans-Farnesal + NAD+ + H2O <=> Farnesoic acid + NADH + H+ (R08146, EC 1.2.1.3). Catalysed by aldehyde dehydrogenase (NAD+): 108610521, Aldh (108611092), 108621109.
4) Farnesoic acid => Methyl farnesoate. Farnesoic acid + S-Adenosyl-L-methionine <=> Methyl farnesoate + S-Adenosyl-L-homocysteine (R08147, EC 2.1.1.325). Catalysed by juvenile hormone-III synthase: jhamt (108611017).
5) Methyl farnesoate => Juvenile hormone III. Reaction R08148. No gene is listed for this step.
6) From the product of step 3: Farnesoic acid => Juvenile hormone III acid. Reaction R10925. No gene is listed for this step.
7) Juvenile hormone III acid => Juvenile hormone III. Juvenile hormone III acid + S-Adenosyl-L-methionine <=> Juvenile hormone III + S-Adenosyl-L-homocysteine (R08151, EC 2.1.1.325). Catalysed by juvenile hormone-III synthase: jhamt.

## Further reactions
* Juvenile hormone III => Juvenile hormone III acid. Juvenile hormone III + H2O <=> Juvenile hormone III acid + Methanol (R08149, EC 3.1.1.59). Catalysed by juvenile-hormone esterase: Jhe (108614905).
* Juvenile hormone III acid => (10S)-Juvenile hormone III acid diol. Juvenile hormone III acid + H2O <=> (10S)-Juvenile hormone III acid diol (R08152). Catalysed by juvenile hormone epoxide hydrolase: Jheh1 (108615289), Jheh3 (108615291), Jheh2 (108615292).
* Juvenile hormone III => (10S)-Juvenile hormone III diol. Juvenile hormone III + H2O <=> (10S)-Juvenile hormone III diol (R08153). Catalysed by juvenile hormone epoxide hydrolase: Jheh1, Jheh3, Jheh2.
* (10S)-Juvenile hormone III diol => (10S)-Juvenile hormone III acid diol. (10S)-Juvenile hormone III diol + H2O <=> (10S)-Juvenile hormone III acid diol + Methanol (R08150, EC 3.1.1.59). Catalysed by juvenile-hormone esterase: Jhe.
* Ecdysone => 3-Dehydroecdysone. Ecdysone + Oxygen <=> 3-Dehydroecdysone + Hydrogen peroxide (R02373, EC 1.1.3.16). Catalysed by ecdysone oxidase: Eo (108619298).
* 20-Hydroxyecdysone <=> 20,26-Dihydroxyecdysone (R08143, EC 1.14.-.-). Catalysed by 26-hydroxylase: Cyp18a1 (108618076).
* Cholesterol => 7-Dehydrocholesterol. Cholesterol + Oxygen + NADH + H+ <=> 7-Dehydrocholesterol + NAD+ + 2 H2O (R11007, EC 1.14.19.21). Catalysed by cholesterol 7-desaturase: nvd (108621623).
* 7-Dehydrocholesterol <=> 14alpha-Hydroxy-5beta-cholest-7-ene-3,6-dione (R08132). Catalysed by cytochrome P450 family 307 subfamily A: 108621330, 108621619.
* 14alpha-Hydroxy-5beta-cholest-7-ene-3,6-dione <=> 2,22-Dideoxy-3-dehydroecdysone (R08136, EC 1.14.-.-). Catalysed by ecdysteroid 25-hydroxylase: phtm.
* 2,22-Dideoxy-3-dehydroecdysone => 3-Dehydro-2-deoxyecdysone. 2,22-Dideoxy-3-dehydroecdysone + Oxygen + 2 Reduced adrenal ferredoxin + 2 H+ <=> 3-Dehydro-2-deoxyecdysone + 2 Oxidized adrenal ferredoxin + H2O (R08138, EC 1.14.15.44). Catalysed by 3-dehydro-2,22-dideoxyecdysone 22-hydroxylase: dib.
* 3-Dehydro-2-deoxyecdysone <=> 3-Dehydroecdysone (R08139, EC 1.14.-.-). Catalysed by ecdysteroid 2-hydroxylase: sad.
* Cholesterol => 7-Dehydrocholesterol. Cholesterol + Oxygen + NADPH + H+ <=> 7-Dehydrocholesterol + NADP+ + 2 H2O (R11008, EC 1.14.19.21). Catalysed by cholesterol 7-desaturase: nvd.

This pathway is Insect hormone biosynthesis - Drosophila arizonae.
KEGG pathway daz00981
Class: Metabolism > Metabolism of terpenoids and polyketides

## Modules complete in this genome
* Molting hormone biosynthesis, insects, 2,22,25-trideoxyecdysone => ecdysone => 20-hydroxyecdysone (M01013)
